Organism: Tepidibacter thalassicus DSM 15285. Proteins placed by automatic annotation (unreviewed entries).

Member: glycine hydroxymethyltransferase (EC 2.1.2.1). Genes: glyA (SAMN02744040_00971, A0A1M5QJY6)
  (6R)-5,10-methylene-5,6,7,8-tetrahydrofolate + glycine + H2O = (6S)-5,6,7,8-tetrahydrofolate + L-serine [RHEA:15481]
Member: methylenetetrahydrofolate reductase (NADH) (EC 1.5.1.54); methylenetetrahydrofolate reductase [NAD(P)H] (EC 1.5.1.20). Genes: SAMN02744040_01351 (A0A1M5REP6)
  (6S)-5-methyl-5,6,7,8-tetrahydrofolate + NAD(+) = (6R)-5,10-methylene-5,6,7,8-tetrahydrofolate + NADH + H(+) [RHEA:19821]
Member: formate--tetrahydrofolate ligase (EC 6.3.4.3). Genes: fhs (SAMN02744040_01347, A0A1M5RF67)
  (6S)-5,6,7,8-tetrahydrofolate + formate + ATP = (6R)-10-formyltetrahydrofolate + ADP + phosphate [RHEA:20221]
Member: methenyltetrahydrofolate cyclohydrolase (EC 3.5.4.9); methylenetetrahydrofolate dehydrogenase (NADP(+)) (EC 1.5.1.5). Genes: folD (SAMN02744040_01349, A0A1M5REK4)
  (6R)-5,10-methenyltetrahydrofolate + H2O = (6R)-10-formyltetrahydrofolate + H(+) [RHEA:23700]
  (6R)-5,10-methylene-5,6,7,8-tetrahydrofolate + NADP(+) = (6R)-5,10-methenyltetrahydrofolate + NADPH [RHEA:22812]

Pathway: tetrahydrofolate interconversion (one-carbon metabolism) in Tepidibacter thalassicus DSM 15285.
